Organism: Acinetobacter baumannii. Proteins placed by automatic annotation (unreviewed entries).

Sub-pathway: 2-oxobutanoate from L-threonine
Step 1 of 1: threonine ammonia-lyase (EC 4.3.1.19). Genes: ilvA1 (ABUW_1806, V5VCK2)
  L-threonine = 2-oxobutanoate + NH4(+) [RHEA:22108]

Sub-pathway: L-isoleucine from 2-oxobutanoate
Step 1 of 4: acetolactate synthase (EC 2.2.1.6). Genes: ilvN (ABUW_3356, V5VIA3), ilvB (ABUW_3357, A0A059ZP15)
  2 pyruvate + H(+) = (2S)-2-acetolactate + CO2 [RHEA:25249]
Step 2 of 4: ketol-acid reductoisomerase (NADP(+)) (EC 1.1.1.86); ketol-acid reductoisomerase [NAD(P)(+)] (EC 1.1.1.383). Genes: ilvC (ABUW_3355, V5VH15)
  (2R)-2,3-dihydroxy-3-methylbutanoate + NADP(+) = (2S)-2-acetolactate + NADPH + H(+) [RHEA:22068]
  (2R,3R)-2,3-dihydroxy-3-methylpentanoate + NADP(+) = (S)-2-ethyl-2-hydroxy-3-oxobutanoate + NADPH + H(+) [RHEA:13493]
Step 3 of 4: dihydroxy-acid dehydratase (EC 4.2.1.9). Genes: ilvD (ABUW_0026, A0A0E1JJ30)
  (2R)-2,3-dihydroxy-3-methylbutanoate = 3-methyl-2-oxobutanoate + H2O [RHEA:24809]
  (2R,3R)-2,3-dihydroxy-3-methylpentanoate = (S)-3-methyl-2-oxopentanoate + H2O [RHEA:27694]
Step 4 of 4: branched-chain-amino-acid transaminase (EC 2.6.1.42). Genes: ilvE (A7M90_17405, N0A217)
  L-leucine + 2-oxoglutarate = 4-methyl-2-oxopentanoate + L-glutamate [RHEA:18321]
  L-valine + 2-oxoglutarate = 3-methyl-2-oxobutanoate + L-glutamate [RHEA:24813]
  L-isoleucine + 2-oxoglutarate = (S)-3-methyl-2-oxopentanoate + L-glutamate [RHEA:24801]

Not placed at a step:
Other members. Genes: ilvE (ABUW_0587, A0A0D5YDH1)

Pathway: L-isoleucine biosynthesis (amino-acid biosynthesis) in Acinetobacter baumannii.
